# EGFR tyrosine kinase inhibitor resistance - Sorex araneus (European shrew)
KEGG pathway sara01521
Organism: Sorex araneus (European shrew) (Eukaryotes > Animals > Mammals > Eulipotyphla)
Projected from a reference pathway through KEGG orthologs, so not all of it need apply to this organism.
Class: Human Diseases > Drug resistance: antineoplastic

EGFR is a tyrosine kinase that participates in the regulation of cellular homeostasis. EGFR also serves as a stimulus for cancer growth. EGFR gene mutations and protein overexpression, both of which activate down- stream pathways, are associated with cancers, especially lung cancer. Several tyrosine kinase inhibitor (TKI) therapies against EGFR are currently administered and are initially effective in cancer patients who have EGFR mutations or aberrant activation of EGFR. However, the development of TKI resistance is common and results in the recurrence of tumors. Studies over the last decade have identified mechanisms that drive resistance to EGFR TKI treatment. Most outstanding mechanisms are: the secondary EGFR mutation (T790M), activation of alternative pathways (c-Met, HGF, AXL), aberrance of the downstream pathways (K-RAS mutations, loss of PTEN), impairment of the EGFR-TKIs-mediated apoptosis pathway (BCL2-like 11/BIM deletion polymorphism), histologic transformation, etc.

[Interactions and regulation (reference wiring, genes placed by orthology)]
EGF activates EGFR, the complex of ERBB2 + EGFR and the complex of EGFR + ERBB3.
The complex of ERBB2 + EGFR activates JAK1/JAK2, SRC, GAB1, PLCG1/PLCG2 and SHC1 group (SHC1, SHC2, SHC3, SHC4).
SRC activates STAT3 by phosphorylation.
JAK1/JAK2 activates STAT3 by phosphorylation.
STAT3 binds STAT3.
GAB1 activates PIK3CB group (PIK3CB, PIK3CD, PIK3CA, PIK3R2, PIK3R1, PIK3R3).
PIK3CB group activates Phosphatidylinositol-3,4,5-trisphosphate.
Phosphatidylinositol-3,4,5-trisphosphate activates AKT1/AKT3/AKT2.
AKT1/AKT3/AKT2 activates MTOR by phosphorylation.
AKT1/AKT3/AKT2 inhibits BAD, GSK3B and FOXO3 by phosphorylation.
FOXO3 induces expression of BCL2L11.
MTOR activates RPS6KB2/RPS6KB1 by phosphorylation.
MTOR inhibits EIF4EBP1 by phosphorylation.
RPS6KB2/RPS6KB1 activates RPS6.
EIF4EBP1 inhibits EIF4E1B group (EIF4E1B, EIF4E, EIF4E2, 101543107 [EIF4E]).
SHC1 group activates GRB2.
GRB2 activates SOS1/SOS2.
SOS1/SOS2 activates HRAS/KRAS/NRAS.
HRAS/KRAS/NRAS activates BRAF/RAF1/ARAF.
BRAF/RAF1/ARAF activates MAP2K1/MAP2K2 by phosphorylation.
MAP2K1/MAP2K2 activates MAPK1/MAPK3/101541587 [ERK] by phosphorylation.
MAPK1/MAPK3/101541587 [ERK] inhibits BCL2L11 by phosphorylation.
BCL2L11 activates BAX.
BCL2L11 inhibits BCL2L1/101542397 [BCL2L1] and BCL2.
BCL2L1/101542397 [BCL2L1] inhibits BAX.
BCL2 inhibits BAX.
PLCG1/PLCG2 activates Diacylglycerol.
Diacylglycerol activates PRKCA/PRKCB/PRKCG.
PRKCA/PRKCB/PRKCG indirectly activates BRAF/RAF1/ARAF.
EGFR activates JAK1/JAK2, SRC, GAB1, PLCG1/PLCG2 and SHC1 group.
The complex of EGFR + ERBB3 activates JAK1/JAK2, SRC, GAB1, PLCG1/PLCG2 and SHC1 group.
TGFA activates EGFR, the complex of ERBB2 + EGFR and the complex of EGFR + ERBB3.
Gefitinib (JP19/USAN/INN) inhibits EGFR (this link is lost in the disease state).
Erlotinib (INN) inhibits EGFR (this link is lost in the disease state).
NRG1/NRG2 activates the complex of EGFR + ERBB3 and the complex of ERBB3 + ERBB2.
The complex of ERBB3 + ERBB2 activates JAK1/JAK2, SRC, GAB1, PLCG1/PLCG2 and SHC1 group.
PTEN inhibits Phosphatidylinositol-3,4,5-trisphosphate (this link is lost in the disease state).
HGF activates the complex of MET + ERBB3 and MET.
MET activates ERBB3 by phosphorylation.
MET activates JAK1/JAK2, SRC, GAB1, PLCG1/PLCG2 and SHC1 group.
The complex of MET + ERBB3 activates JAK1/JAK2, SRC, GAB1, PLCG1/PLCG2 and SHC1 group.
IGF1 activates IGF1R.
IGF1R activates JAK1/JAK2, SRC, GAB1, PLCG1/PLCG2 and SHC1 group.
VEGFA activates KDR.
KDR activates JAK1/JAK2, SRC, GAB1, PLCG1/PLCG2 and SHC1 group.
PDGFA group (PDGFA, PDGFB, PDGFC, PDGFD) activates PDGFRA/PDGFRB.
PDGFRA/PDGFRB activates JAK1/JAK2, SRC, GAB1, PLCG1/PLCG2 and SHC1 group.
NF1 inhibits HRAS/KRAS/NRAS (this link is lost in the disease state).
FGF2 activates FGFR2/FGFR3.
FGFR2/FGFR3 activates JAK1/JAK2, SRC, GAB1, PLCG1/PLCG2 and SHC1 group.
GAS6 activates AXL.
AXL activates JAK1/JAK2, SRC, GAB1, PLCG1/PLCG2 and SHC1 group.
IL6 activates IL6R.
IL6R activates JAK1/JAK2, SRC, GAB1, PLCG1/PLCG2 and SHC1 group.

[Genes]
PIK3CB (101542917): phosphatidylinositol 4,5-bisphosphate 3-kinase catalytic subunit beta isoform isoform X1 [K00922; EC 2.7.1.153]
PIK3CD (101548304): phosphatidylinositol 4,5-bisphosphate 3-kinase catalytic subunit delta isoform [K00922; EC 2.7.1.153]
PIK3CA (101556597): phosphatidylinositol 4,5-bisphosphate 3-kinase catalytic subunit alpha isoform [K00922; EC 2.7.1.153]
PTEN (101558235): phosphatidylinositol 3,4,5-trisphosphate 3-phosphatase and dual-specificity protein phosphatase PTEN [K01110; EC 3.1.3.16, 3.1.3.48, 3.1.3.67]
PLCG1 (101545860): 1-phosphatidylinositol 4,5-bisphosphate phosphodiesterase gamma-1 isoform X2 [K01116; EC 3.1.4.11]
BAD (101549930): bcl2-associated agonist of cell death [K02158]
BAX (101540951): apoptosis regulator BAX isoform X1 [K02159]
BCL2 (101545820): apoptosis regulator Bcl-2 [K02161]
PIK3R2 (101540938): phosphatidylinositol 3-kinase regulatory subunit beta [K02649]
PIK3R1 (101541868): phosphatidylinositol 3-kinase regulatory subunit alpha isoform X1 [K02649]
PIK3R3 (101547106): phosphatidylinositol 3-kinase regulatory subunit gamma isoform X1 [K02649]
PRKCA (101551961): protein kinase C alpha type [K02677; EC 2.7.11.13]
HRAS (101546777): GTPase HRas [K02833]
RPS6 (101537069): 40S ribosomal protein S6 [K02991]
GSK3B (101536841): glycogen synthase kinase-3 beta isoform X1 [K03083; EC 2.7.11.26]
SOS1 (101550972): LOW QUALITY PROTEIN: son of sevenless homolog 1 [K03099]
SOS2 (101555769): son of sevenless homolog 2 isoform X1 [K03099]
EIF4E1B (101540745): eukaryotic translation initiation factor 4E type 1B [K03259]
101543107: eukaryotic translation initiation factor 4E [K03259]
EIF4E (101545088): eukaryotic translation initiation factor 4E [K03259]
EIF4E2 (101550771): eukaryotic translation initiation factor 4E type 2 [K03259]
EGF (101541792): pro-epidermal growth factor [K04357]
PDGFA (101545086): platelet-derived growth factor subunit A [K04359]
EGFR (101552863): epidermal growth factor receptor [K04361; EC 2.7.10.1]
PDGFRA (101539850): platelet-derived growth factor receptor alpha [K04363; EC 2.7.10.1]
GRB2 (101544020): growth factor receptor-bound protein 2 isoform X1 [K04364]
BRAF (101550676): serine/threonine-protein kinase B-raf [K04365; EC 2.7.11.1]
RAF1 (101545329): RAF proto-oncogene serine/threonine-protein kinase isoform X1 [K04366; EC 2.7.11.1]
MAP2K1 (101550720): dual specificity mitogen-activated protein kinase kinase 1 [K04368; EC 2.7.12.2]
MAP2K2 (101555057): dual specificity mitogen-activated protein kinase kinase 2 [K04369; EC 2.7.12.2]
101541587: mitogen-activated protein kinase 1-like [K04371; EC 2.7.11.24]
MAPK1 (101545848): mitogen-activated protein kinase 1 isoform X1 [K04371; EC 2.7.11.24]
MAPK3 (101559341): mitogen-activated protein kinase 3 isoform X1 [K04371; EC 2.7.11.24]
JAK2 (101550196): tyrosine-protein kinase JAK2 [K04447; EC 2.7.10.2]
AKT1 (101543096): RAC-alpha serine/threonine-protein kinase isoform X1 [K04456; EC 2.7.11.1]
AKT3 (101543371): RAC-gamma serine/threonine-protein kinase isoform X1 [K04456; EC 2.7.11.1]
AKT2 (101559009): RAC-beta serine/threonine-protein kinase isoform X2 [K04456; EC 2.7.11.1]
101542397: Bcl-2-like 1 (apoptosis regulator Bcl-X) [K04570]
BCL2L1 (101558524): bcl-2-like protein 1 isoform X1 [K04570]
RPS6KB2 (101550456): ribosomal protein S6 kinase beta-2 [K04688; EC 2.7.11.1]
RPS6KB1 (101553684): ribosomal protein S6 kinase beta-1 isoform X1 [K04688; EC 2.7.11.1]
STAT3 (101552896): signal transducer and activator of transcription 3 isoform X1 [K04692]
IL6R (101555492): interleukin-6 receptor subunit alpha [K05055]
ERBB2 (101540816): receptor tyrosine-protein kinase erbB-2 [K05083; EC 2.7.10.1]
ERBB3 (101545451): receptor tyrosine-protein kinase erbB-3 [K05084; EC 2.7.10.1]
IGF1R (101549049): insulin-like growth factor 1 receptor [K05087; EC 2.7.10.1]
PDGFRB (101540263): platelet-derived growth factor receptor beta [K05089; EC 2.7.10.1]
FGFR2 (101555338): LOW QUALITY PROTEIN: fibroblast growth factor receptor 2 [K05093; EC 2.7.10.1]
FGFR3 (101551516): fibroblast growth factor receptor 3 [K05094; EC 2.7.10.1]
KDR (101547149): vascular endothelial growth factor receptor 2 [K05098; EC 2.7.10.1]
MET (101552331): hepatocyte growth factor receptor isoform X1 [K05099; EC 2.7.10.1]
AXL (101545011): AXL receptor tyrosine kinase [K05115; EC 2.7.10.1]
IL6 (101540363): interleukin-6 [K05405]
VEGFA (101548477): vascular endothelial growth factor A isoform X3 [K05448]
PDGFC (101538791): platelet-derived growth factor C [K05450]
PDGFD (101543883): platelet-derived growth factor D isoform X1 [K05450]
NRG1 (101550325): neuregulin 1 [K05455]
NRG2 (101546976): neuregulin 2 [K05456]
IGF1 (101554190): insulin-like growth factor I isoform X4 [K05459]
HGF (101546946): hepatocyte growth factor isoform X1 [K05460]
GAS6 (101544484): growth arrest-specific 6 [K05464]
SRC (101559065): proto-oncogene tyrosine-protein kinase Src isoform X2 [K05704; EC 2.7.10.2]
PLCG2 (101554088): LOW QUALITY PROTEIN: 1-phosphatidylinositol 4,5-bisphosphate phosphodiesterase gamma-2 [K05859; EC 3.1.4.11]
SHC1 (101553821): SHC-transforming protein 1 isoform X2 [K06279]
MTOR (101554656): LOW QUALITY PROTEIN: serine/threonine-protein kinase mTOR [K07203; EC 2.7.11.1]
EIF4EBP1 (101546455): eukaryotic translation initiation factor 4E-binding protein 1 [K07205]
KRAS (101557531): GTPase KRas isoform X1 [K07827]
NRAS (101559343): GTPase NRas [K07828]
NF1 (101553316): neurofibromin [K08052]
TGFA (101553872): protransforming growth factor alpha [K08774]
ARAF (101554406): serine/threonine-protein kinase A-Raf [K08845; EC 2.7.11.1]
FOXO3 (101556693): forkhead box protein O3 isoform X1 [K09408]
GAB1 (101549545): GRB2-associated-binding protein 1 [K09593]
JAK1 (101556525): tyrosine-protein kinase JAK1 [K11217; EC 2.7.10.2]
BCL2L11 (101546719): bcl-2-like protein 11 isoform X1 [K16341]
PDGFB (101547238): platelet-derived growth factor subunit B [K17386]
SHC2 (101550526): SHC-transforming protein 2 [K17447]
SHC3 (101550468): SHC-transforming protein 3 [K17448]
SHC4 (101537303): LOW QUALITY PROTEIN: SHC-transforming protein 4 [K17449]
FGF2 (101555369): fibroblast growth factor 2 [K18497]
PRKCB (101547658): protein kinase C beta type isoform X2 [K19662; EC 2.7.11.13]
PRKCG (101539279): protein kinase C gamma type isoform X1 [K19663; EC 2.7.11.13]
